L-serine biosynthesis in Bifidobacterium aquikefiri

Class: Amino-acid biosynthesis. Proteins placed by automatic annotation (unreviewed entries).

Sub-pathway: L-serine from 3-phospho-D-glycerate
Step 1 of 3: phosphoglycerate dehydrogenase (EC 1.1.1.95); 2-oxoglutarate reductase (EC 1.1.1.399). Genes: BAQU_1128 (A0A261G7S2)
  (2R)-3-phosphoglycerate + NAD(+) = 3-phosphooxypyruvate + NADH + H(+) [RHEA:12641]
  (R)-2-hydroxyglutarate + NAD(+) = 2-oxoglutarate + NADH + H(+) [RHEA:49612]
Step 2 of 3: phosphoserine transaminase (EC 2.6.1.52). Genes: BAQU_1323 (A0A261G743)
  O-phospho-L-serine + 2-oxoglutarate = 3-phosphooxypyruvate + L-glutamate [RHEA:14329]
  4-(phosphooxy)-L-threonine + 2-oxoglutarate = (R)-3-hydroxy-2-oxo-4-phosphooxybutanoate + L-glutamate [RHEA:16573]
Step 3 of 3: phosphoserine phosphatase (EC 3.1.3.3). Genes: BAQU_1675 (A0A261G242)
  O-phospho-D-serine + H2O = D-serine + phosphate [RHEA:24873]
  O-phospho-L-serine + H2O = L-serine + phosphate [RHEA:21208]
